Adenosylcobalamin biosynthesis in Fodinibius salinus

Class: Cofactor biosynthesis. Proteins placed by automatic annotation (unreviewed entries).

Sub-pathway: adenosylcobalamin from cob(II)yrinate a,c-diamide
Step 2 of 7: corrinoid adenosyltransferase (EC 2.5.1.17). Genes: LX73_2071 (A0A5D3YLC2)
  2 cob(II)alamin + reduced [electron-transfer flavoprotein] + 2 ATP = 2 adenosylcob(III)alamin + 2 triphosphate + oxidized [electron-transfer flavoprotein] + 3 H(+) [RHEA:28671]
  2 cob(II)yrinate a,c diamide + reduced [electron-transfer flavoprotein] + 2 ATP = 2 adenosylcob(III)yrinate a,c-diamide + 2 triphosphate + oxidized [electron-transfer flavoprotein] + 3 H(+) [RHEA:11528]
